Protein translocation > nucleus > nucleocytoplasmic transport > nuclear pore complex (NPC) > outer ring > scaffold nucleoporin (NUP133)
Marchantia polymorpha, MapMan bin assignment (PLAZA 5.0)

Identifier: 23.5.1.1.1.3
Parent bin: Protein translocation > nucleus > nucleocytoplasmic transport > nuclear pore complex (NPC) > outer ring

Genes assigned to this bin (1):
- Mapoly0061s0124
